Organism: Arcicella aurantiaca. Proteins placed by automatic annotation (unreviewed entries).

Sub-pathway: XMP from IMP
Step 1 of 1: IMP dehydrogenase (EC 1.1.1.205). Genes: guaB (LV89_01352, A0A316EBY8)
  IMP + NAD(+) + H2O = XMP + NADH + H(+) [RHEA:11708]

Pathway: XMP biosynthesis via de novo pathway (purine metabolism) in Arcicella aurantiaca.
